[NiFe] hydrogenase maturation in Oryzomonas rubra

Class: Protein modification. Proteins placed by automatic annotation (unreviewed entries).

Member. Genes: hypF (ET418_06090, A0A5A9XN02)
  C-terminal L-cysteinyl-[HypE protein] + carbamoyl phosphate + ATP + H2O = C-terminal S-carboxamide-L-cysteinyl-[HypE protein] + AMP + phosphate + diphosphate + H(+) [RHEA:55636]
